UMP biosynthesis via de novo pathway in Sphaerisporangium rubeum

Class: Pyrimidine metabolism. Proteins placed by automatic annotation (unreviewed entries).

Sub-pathway: (S)-dihydroorotate from bicarbonate
Step 1 of 3: carbamoyl-phosphate synthase (glutamine-hydrolyzing) (EC 6.3.5.5); glutaminase (EC 3.5.1.2). Genes: carA (BJ992_004008, A0A7X0IG86)
  hydrogencarbonate + L-glutamine + 2 ATP + H2O = carbamoyl phosphate + L-glutamate + 2 ADP + phosphate + 2 H(+) [RHEA:18633]
  L-glutamine + H2O = L-glutamate + NH4(+) [RHEA:15889]
Step 1 of 3: carbamoyl-phosphate synthase (glutamine-hydrolyzing) (EC 6.3.5.5); carbamoyl-phosphate synthase (ammonia) (EC 6.3.4.16). Genes: carB (BJ992_004007, A0A7X0M950)
  hydrogencarbonate + L-glutamine + 2 ATP + H2O = carbamoyl phosphate + L-glutamate + 2 ADP + phosphate + 2 H(+) [RHEA:18633]
  hydrogencarbonate + NH4(+) + 2 ATP = carbamoyl phosphate + 2 ADP + phosphate + 2 H(+) [RHEA:18029]
Step 2 of 3: aspartate carbamoyltransferase (EC 2.1.3.2). Genes: pyrB (BJ992_004010, A0A7X0IH62)
  carbamoyl phosphate + L-aspartate = N-carbamoyl-L-aspartate + phosphate + H(+) [RHEA:20013]
Step 3 of 3: dihydroorotase (EC 3.5.2.3). Genes: pyrC (BJ992_004009, A0A7X0IGL1)
  (S)-dihydroorotate + H2O = N-carbamoyl-L-aspartate + H(+) [RHEA:24296]

Sub-pathway: orotate from (S)-dihydroorotate (quinone route)
Step 1 of 1: dihydroorotate dehydrogenase (quinone) (EC 1.3.5.2). Genes: pyrD (BJ992_006135, A0A7X0MB32)
  (S)-dihydroorotate + a quinone = orotate + a quinol [RHEA:30187]

Sub-pathway: UMP from orotate
Step 1 of 2: orotate phosphoribosyltransferase (EC 2.4.2.10). Genes: pyrE (BJ992_000571, A0A7X0M4C6)
  orotidine 5'-phosphate + diphosphate = orotate + 5-phospho-alpha-D-ribose 1-diphosphate [RHEA:10380]
Step 2 of 2: orotidine-5'-phosphate decarboxylase (EC 4.1.1.23). Genes: pyrF (BJ992_004004, A0A7X0M795)
  orotidine 5'-phosphate + H(+) = UMP + CO2 [RHEA:11596]

Not placed at a step:
Member. Genes: pyrD (BJ992_004005, A0A7X0M914)
  (S)-dihydroorotate + A = orotate + AH2 [RHEA:18073]
